L-lysine biosynthesis via DAP pathway in Lactobacillus kalixensis DSM 16043

Class: Amino-acid biosynthesis. Proteins placed by automatic annotation (unreviewed entries).

Sub-pathway: (S)-tetrahydrodipicolinate from L-aspartate
Step 1 of 4: aspartate kinase (EC 2.7.2.4). Genes: FC46_GL000918 (A0A0R1UDI9), FC46_GL001838 (A0A0R1UI90)
  L-aspartate + ATP = 4-phospho-L-aspartate + ADP [RHEA:23776]
Step 2 of 4: aspartate-semialdehyde dehydrogenase (EC 1.2.1.11). Genes: asd (FC46_GL000911, A0A0R1UE06)
  L-aspartate 4-semialdehyde + phosphate + NADP(+) = 4-phospho-L-aspartate + NADPH + H(+) [RHEA:24284]
Step 3 of 4: 4-hydroxy-tetrahydrodipicolinate synthase (EC 4.3.3.7). Genes: dapA (FC46_GL000914, A0A0R1U7K7)
  L-aspartate 4-semialdehyde + pyruvate = (2S,4S)-4-hydroxy-2,3,4,5-tetrahydrodipicolinate + H2O + H(+) [RHEA:34171]
Step 4 of 4: 4-hydroxy-tetrahydrodipicolinate reductase (EC 1.17.1.8). Genes: dapB (FC46_GL000913, A0A0R1UF19)
  (S)-2,3,4,5-tetrahydrodipicolinate + NAD(+) + H2O = (2S,4S)-4-hydroxy-2,3,4,5-tetrahydrodipicolinate + NADH + H(+) [RHEA:35323]
  (S)-2,3,4,5-tetrahydrodipicolinate + NADP(+) + H2O = (2S,4S)-4-hydroxy-2,3,4,5-tetrahydrodipicolinate + NADPH + H(+) [RHEA:35331]

Sub-pathway: LL-2,6-diaminopimelate from (S)-tetrahydrodipicolinate (acetylase route)
Step 1 of 3: tetrahydrodipicolinate N-acetyltransferase (EC 2.3.1.89). Genes: dapH (FC46_GL000916, A0A0R1UE77)
  (S)-2,3,4,5-tetrahydrodipicolinate + acetyl-CoA + H2O = L-2-acetamido-6-oxoheptanedioate + CoA [RHEA:13085]
Step 3 of 3: N-acetyldiaminopimelate deacetylase (EC 3.5.1.47). Genes: FC46_GL000915 (A0A0R1U7Q7)
  N-acetyl-(2S,6S)-2,6-diaminopimelate + H2O = (2S,6S)-2,6-diaminopimelate + acetate [RHEA:20405]

Sub-pathway: DL-2,6-diaminopimelate from LL-2,6-diaminopimelate
Step 1 of 1: diaminopimelate epimerase (EC 5.1.1.7). Genes: dapF (FC46_GL000919, A0A0R1UIT8)
  (2S,6S)-2,6-diaminopimelate = meso-2,6-diaminopimelate [RHEA:15393]

Sub-pathway: L-lysine from DL-2,6-diaminopimelate
Step 1 of 1: diaminopimelate decarboxylase (EC 4.1.1.20). Genes: lysA (FC46_GL000917, A0A0R1U7N2)
  meso-2,6-diaminopimelate + H(+) = L-lysine + CO2 [RHEA:15101]
